MapMan bin: Lipid metabolism > lipid degradation > fatty acid degradation > glyoxylate cycle > acetate-malate shunt
Species: Citrus clementina
Database: MapMan bin assignment (PLAZA 5.0)
Identifier: 5.7.3.6.6
Parent bin: Lipid metabolism > lipid degradation > fatty acid degradation > glyoxylate cycle
Child terms with annotated genes: Lipid metabolism > lipid degradation > fatty acid degradation > glyoxylate cycle > acetate-malate shunt > peroxisomal acetyl-CoA synthetase (ACN/BZU) (3)

Lipid metabolism > lipid degradation > fatty acid degradation > glyoxylate cycle > acetate-malate shunt > peroxisomal acetyl-CoA synthetase (ACN/BZU) (3):
LOC18031784 LOC18031755 LOC18031272
